Primary focal segmental glomerulosclerosis (FSGS)
Mus musculus pathway, WikiPathways WP2572
This pathway was inferred from Homo sapiens pathway WP2572.gpml (WP2572_r138682) with a 96.0% conversion rate.
Classified as: focal segmental glomerulosclerosis; kidney failure pathway; glomerular capillary endothelial cell; glomerular visceral epithelial cell

Primary or idiopathic focal segmental glomerulosclerosis (FSGS) is a cause of nephrotic syndrome in children and adolescents.  It is also an important cause of end stage renal disease in adults. FSGS is mainly associated with foot process effacement, proliferation of mesangial, endothelial and epithelial cells in the early stages followed by collapse of glomerular capillaries leading to scarring. It may lead to dramatic manifestations such as proteinuria, hypoaluminemia, and hypertension. Also, there are many inheritable genetic abnormalities that can cause podocyte damage of FSGS caused by mutations in proteins that are important for podocyte function. The genes include CD2AP, MYO1E, WNT1, and LAMB2.
On the far left, the diagram illustrates molecular interactions between a normal podocyte and matrix interactions. ACTN4 and SYNPO and DAG1 interacting with AGRN associate with the actin cytoskeleton; these actin associated proteins might play a role in maintaining podocyte and GBM architecture. DAG1 binds to UTRN, which in turn binds an actin filament, thus completing the link between the actin-based cytoskeleton and the extracellular matrix. Podocyte foot processes are anchored to the glomerular basement membrane (GBM) via ITGB1 and ITGA3 integrin complex and DAG1-UTRN complex. Transmembrane proteins such as LAMA5 and CD151 bind to ITGB1 and ITGA3, respectively. The intracellular integrins combine with cytoskeletal via intermediates which include TLN1, VCL, and PAX complex and the ILK, PARVA, and LIMS1 complex. (Guanghua Hu et. al 2013 - Biomedicine and Aging Pathology vol 3)
Upon primary podocyte injury, there are multiple pathways involved in podocyte injury. "Sustaining NPHS1 and phosphorylation might contribute to both anti-apoptotic signaling and actin polymerization. The CD80 pathway may be targeted by TLR4 or blocking the binding of B7-1 to slit diaphragm structure proteins such as KIRREL2/3. PLAUR could be inhibited by interfering with binding of PLAUR and ITGAV/B3 integrin, inhibiting ITGB3 integrin activation, or inhibiting binding of ITGAV/B3 integrin to VTN. The notch pathway can be targeted by interfering with its upstream activation by blocking the TGF-β1 effect, inhibiting γ-secretase, which is required for proteolytic receptor activation, or interfering with target gene transcription." (Reiser J. et al 2010 - Kidney Int vol 77) Post podocyte development, increased activation of NOTCH1 and WNT/CTNNB1 activities contribute to glomerulosclerosis. Expression of JAG1 on the ligand-expressing cell induces proteolytic cleavage of the Notch receptor on the signal-receiving cell, releasing the NOTCH1. DKK1 inhibits WNT1 binding to LRP5/6. By inhibiting the destruction of CTNNB1, CTNNB1 is stablilized. "The CTSL pathway could be targeted by specifically inhibiting CTSL expression or activity, shifting the equilibrium of SYNPO toward the phosphorylated form by inhibiting calcineurin-mediated dephosphorylation or enhancing PKA or CAMK2B-mediated phosphorylation, protecting SYNPO and DNM1 by compounds that bind to the CTSL cleavage site, or delivering cleavage-resistant SYNPO and DNM1 mutants." (Reiser J. et al 2010 - Kidney Int vol 77)
The destruction of podocyte's cytoskeleton architecture leads to lose of normal podocyte epitopes such as VIM, SYNPO, and WT1, and lose of cyclin-dependent kinase inhibitors CDKN1C and CDKN1B. Also, podocytes acquire proliferation of CDKN1A. This leads to podocytopenia which have been shown to cause primary FSGS and then followed by end-stage renal disease (ESRD). FSGS is also induced by microRNA-193a and its downregulation of WT1, destroying podocyte foot processes.
There is insufficient evidence that segmental glomerular lesions can be caused by other drugs or toxins, apart from some used experimentally such as doxorubicin and puromycin aminonucleoside. 
Treatments such as steroids, high-dose cyclosporine, ritxuximab can reduce proteinuria based on their immunosuppressive properties and through stabilization of the podocyte actin cytoskeleton. 

Proteins on this pathway have targeted assays available via the CPTAC Assay Portal.

Interactions (the order is not curated; it follows the arrows of the diagram):
1. Myo1e -- Nphs1
2. MICRORNA 193A [nucleus] inhibits Wt1
3. (Cd2ap, Fat1, Podxl, Nphs1, Wt1) leads to STABILIZES PODOCYTE CYTOSKELETON
4. Myh9 -- Lmx1b
5. TT catalyses TT
6. Dkk1 leads to DESTRUCTION OF PODOCYTE ARCHITECTURE
7. Dkk1 inhibits Wnt1
8. DESTRUCTION OF PODOCYTE ARCHITECTURE leads to Synpo
9. CsA inhibits Synpo
10. (Vcl, Ptk2, Synpo, Actn4, LIMS1, Tln1, Ilk, Dag1, Parva, Utrn) leads to PRIMARY INJURY
11. PRIMARY INJURY leads to (Tlr4, Irf6, RITUXIMAB, MYCOPHENOLATE MOFETIL, Cd80)
12. (Ptpro, Krt8, Cdkn1b, Cr1l, Pax2, Podxl, Cdkn1c, Mme, Vim, Cdkn1a, Pcna, Mki67, Cdh2, Cldn1, Wt1, Synpo) leads to PODOCYTOPENIA
13. PODOCYTOPENIA leads to PRIMARY FSGS
14. PRIMARY FSGS leads to End stage renal disease
15. ANTICLA4 leads to Cd80
16. RITUXIMAB leads to (Tlr4, Irf6, RITUXIMAB, MYCOPHENOLATE MOFETIL, Cd80)
17. Nck1 leads to P13K
18. Nck1 leads to ACTIN
19. P13K leads to Akt1
20. Akt1 is converted to APOPTOSIS
21. MYCOPHENOLATE MOFETIL leads to Cd80
22. Fyn leads to Nphs1
23. Notch1 leads to Ctnnb1 (dashed line)
24. Ctnnb1 leads to Notch1 (dashed line)
25. CALCIUM leads to CALCINEURIN
26. CALCIUM leads to CALCIUM

Also drawn, without a connecting line: (Col4a5, Col4a3, Col4a4); Nphs1; Nphs2; Plce1; Cd2ap; Actn4; Trpc6; Inf2; Myo1e; Lmx1b; Scarb2; Cd151; Podxl; Itgb4; Lamb2; Fat1; MT-TL1; Wt1; Smarcal1; Myh9; Pcna [nucleus]; Irf6; Ywhaq; CTSL; Mki67 [nucleus]; Camk2b; Vim; Lrp5; Lrp6; Tlr4; Notch1; Ptpro; Cdkn1a; Mme; Pax2; Synpo [extracellular region]; Cr1l; Krt8; Cdh2; Cldn1; Utrn [extracellular region]; Plcg1; Vcl [extracellular region]; LIMS1 [extracellular region]; Cdkn1c; Ilk [extracellular region]; Cdkn1b; Tln1 [extracellular region]; Itgav; Dag1 [extracellular region]; Itgb3; Tgfb1; Itga3; Vtn

Genes and proteins (73): Itgav, Tlr4, Camk2b, Akt1, Dnm1, Kirrel3, Itgb3, Vcl, Jag1, Kirrel2, Nck1, Cd151, Ctsl, Ptpro, Lama5, Dkk1, Fyn, Plaur, Ptk2, Irf6, Vtn, Ywhaq, Synpo, Tgfb1, Agrn, Cd2ap, Krt8, Nphs2, Lamb2, Nphs1, Plcg1, Cdkn1b, Cr1l, Pax2, Podxl, Lmx1b, Myo1e, Scarb2, mt-Tl1, Fat1, Itgb4, Col4a5, Cdkn1c, Mme, Vim, Cdkn1a, Plce1, Actn4, Myh9, Smarcal1, Wt1, Inf2, Trpc6, Pcna, Mki67, Cdh2, Cldn1, Col4a3, Col4a4, Lims1, Cd80, Notch1, Ctnnb1, Lrp6, Lrp5, Tln1, Ilk, Itgb1, Itga3, Dag1, Parva, Utrn, Wnt1

Metabolites: CsA (PubChem-compound 5284373), RITUXIMAB (CAS 174722-31-7), MYCOPHENOLATE MOFETIL (PubChem-compound 5281078)

Diagram labels: Podocyte-associated genetic glomerular diseases; Legend; TRANSMISSION; CHROMOSOME; PROTEIN; GENE; TYPE; TT: Therapeutic target increase; 19Q13.1; Autosomal recessive; TT: Therapeutic target decrease; 1Q25-Q31; 10Q23; 6P12.3; Autosomal dominant / Autosomal recessive; 19Q13; Autosomal dominant; 11Q21-22; 14Q; 15Q21-Q22; 9Q33.3; 4Q21.1; 11P15.5; 17Q25; 3P21; NUCLEUS; Maternal; PODOCYTE; 11P13; 2Q35; Complex; 22Q12.3; GLOMERULAR BASEMENT MEMBRANE; F-ACTIN; PKA; NORMAL PODOCYTE; Y-SECRETASE; NORMAL EPITOPES; Proteins involved in podocyte cytoskeleton; SLIT DIAPHRAGM DISRUPTION; PAX
Notes on components:
- Cdh2: "CADHERIN" originally
References:
- Kato H et al. (2012) Repair problems in podocytes: Wnt, Notch, and glomerulosclerosis. Semin Nephrol. PMID 22958489
- Reiser J et al. (2010) Toward the development of podocyte-specific drugs. Kidney Int. PMID 20130528
- Gebeshuber CA et al. (2013) Focal segmental glomerulosclerosis is induced by microRNA-193a and its downregulation of WT1. Nat Med. PMID 23502960
- Rood IM et al. (2012) Genetic causes of focal segmental glomerulosclerosis: implications for clinical practice. Nephrol Dial Transplant. PMID 22334613
- Meyrier A (2011) Focal and segmental glomerulosclerosis: multiple pathways are involved. Semin Nephrol. PMID 21839365
- Canaud G et al. (2010) Therapeutic approach to focal and segmental glomerulosclerosis recurrence in kidney transplant recipients. Transplant Rev (Orlando). PMID 20537521
- Howie AJ (2011) Problems with 'focal segmental glomerulosclerosis'. Pediatr Nephrol. PMID 21125407
- Hu, G et al. (2013) Mechanism of podocyte detachment: Targeting transmembrane molecules between podocytes and glomerular basement membrane Biomedicine & Aging Pathology. DOI doi.org/10.1016/j.biomag.2013.01.007